One subsystem of KBase model GCF_000328685.1, a genome-scale metabolic model of Natronococcus occultus SP4: 8 reactions and 14 genes.
The model file names no subsystems; reactions are grouped by the subsystem or pathway that their identifiers have in BiGG, VMH, KEGG or MetaCyc, so a group may be only a fragment of its pathway.

1. succinate dehyrdogenase
   FADH2 + Ubiquinone-8 -> FAD + H+ + Ubiquinol-8  (cytosol)
   Genes: (NATOC_RS05550 and NATOC_RS05600 and NATOC_RS05545) or NATOC_RS05555

2. quinone reductase, EC 1.6.5.2, 1.6.5.3
   NADH + H+ + 2-Demethylmenaquinone 8 -> NAD + 2-Demethylmenaquinol 8  (cytosol)
   Genes: NATOC_RS16440 or NATOC_RS00840

3. Glucose dehydrogenase (ubiquinone-8 as acceptor)
   H2O [cytosol] + D-Glucose [cytosol] + Ubiquinone-8 [extracellular space] -> H+ [cytosol] + GLCN [cytosol] + Ubiquinol-8 [extracellular space]
   Genes: NATOC_RS11210

4. Nitrate reductase (Ubiquinol-8), EC 1.7.99.4
   2 H+ [cytosol] + Nitrate [cytosol] + Ubiquinol-8 [cytosol] -> H2O [cytosol] + 2 H+ [extracellular space] + Nitrite [cytosol] + Ubiquinone-8 [cytosol]
   Genes: nasA [NATOC_RS14005] or (NATOC_RS04755 and NATOC_RS20095 and NATOC_RS04760)

5. Nitrate reductase (Menaquinol-8)
   2 H+ [cytosol] + Nitrate [cytosol] + Menaquinol 8 [cytosol] <-> H2O [cytosol] + 2 H+ [extracellular space] + Nitrite [cytosol] + Menaquinone 8 [cytosol]
   Genes: nasA [NATOC_RS14005] or (NATOC_RS04755 and NATOC_RS20095 and NATOC_RS04760)

6. NADH dehydrogenase (menaquinone-8 & 0 protons), EC 1.6.5.3
   NADH + H+ + Menaquinone 8 -> NAD + Menaquinol 8  (cytosol)
   Genes: NATOC_RS16440 or NATOC_RS00840

7. cytochrome oxidase bd (menaquinol-8: 2 protons)
   0.5 O2 [cytosol] + 2 H+ [cytosol] + Menaquinol 8 [cytosol] -> H2O [cytosol] + 2 H+ [extracellular space] + Menaquinone 8 [cytosol]
   Genes: sdhC [NATOC_RS05560]

8. glycerol-3-phosphate dehydrogenase (menaquinone-8), EC 1.1.99.5
   Glycerol-3-phosphate + Menaquinone 8 -> Glycerone-phosphate + Menaquinol 8  (cytosol)
   Genes: glpA [NATOC_RS12695] and glpB [NATOC_RS12700]

Subsystem: Oxidative Phosphorylation